# Vesicle trafficking > Golgi-ER retrograde trafficking > protein cargo receptor activities

Organism: Setaria italica
Source: MapMan bin assignment (PLAZA 5.0)

Vesicle trafficking > Golgi-ER retrograde trafficking > protein cargo receptor activities > cargo receptor (ERV-A) (4):
- Seita.9G200100
- Seita.3G197200
- Seita.9G421900
- Seita.7G121300

Vesicle trafficking > Golgi-ER retrograde trafficking > protein cargo receptor activities > cargo receptor (ERV-B) (2):
Seita.9G200100, Seita.2G167000

Vesicle trafficking > Golgi-ER retrograde trafficking > protein cargo receptor activities > cargo receptor (PDI-C) (1):
Seita.2G336000

Vesicle trafficking > Golgi-ER retrograde trafficking > protein cargo receptor activities > K/HDEL-signature cargo receptor (ERD2) (3):
Seita.3G170000, Seita.7G065500, Seita.8G116200

Vesicle trafficking > Golgi-ER retrograde trafficking > protein cargo receptor activities > membrane protein cargo receptor (RER1) (2):
Seita.5G070100, Seita.4G274200

Identifier: 22.2.2
Parent bin: Vesicle trafficking > Golgi-ER retrograde trafficking
Child terms with annotated genes: Vesicle trafficking > Golgi-ER retrograde trafficking > protein cargo receptor activities > cargo receptor (ERV-A) (4); Vesicle trafficking > Golgi-ER retrograde trafficking > protein cargo receptor activities > cargo receptor (ERV-B) (2); Vesicle trafficking > Golgi-ER retrograde trafficking > protein cargo receptor activities > cargo receptor (PDI-C) (1); Vesicle trafficking > Golgi-ER retrograde trafficking > protein cargo receptor activities > K/HDEL-signature cargo receptor (ERD2) (3); Vesicle trafficking > Golgi-ER retrograde trafficking > protein cargo receptor activities > membrane protein cargo receptor (RER1) (2)
